Organism: Liquorilactobacillus oeni DSM 19972. Proteins placed by automatic annotation (unreviewed entries).

Sub-pathway: L-serine from 3-phospho-D-glycerate
Step 1 of 3: phosphoglycerate dehydrogenase (EC 1.1.1.95); 2-oxoglutarate reductase (EC 1.1.1.399). Genes: FD46_GL000950 (A0A0R1MB75)
  (2R)-3-phosphoglycerate + NAD(+) = 3-phosphooxypyruvate + NADH + H(+) [RHEA:12641]
  (R)-2-hydroxyglutarate + NAD(+) = 2-oxoglutarate + NADH + H(+) [RHEA:49612]
Step 2 of 3: phosphoserine transaminase (EC 2.6.1.52). Genes: serC (FD46_GL000951, A0A0R1MAK6)
  O-phospho-L-serine + 2-oxoglutarate = 3-phosphooxypyruvate + L-glutamate [RHEA:14329]
  4-(phosphooxy)-L-threonine + 2-oxoglutarate = (R)-3-hydroxy-2-oxo-4-phosphooxybutanoate + L-glutamate [RHEA:16573]

Pathway: L-serine biosynthesis (amino-acid biosynthesis) in Liquorilactobacillus oeni DSM 19972.
